gluconeogenesis III

Organism: Zea mays CML277
Source: MaizeGDB_E2P2_CML277 E2P2 pathway table (computationally predicted pathway/genome database)

Identifier: PWY66-399
Pathway class: Gluconeogenesis
Linked pathways: pyruvate -> L-alanine + 2-oxoglutarate <=> pyruvate + L-glutamate -> (S)-lactate + NAD+ <=> pyruvate + NADH + H+; D-glucopyranose 6-phosphate -> glycogen biosynthesis
Expected taxonomic range: Metazoa
Evidence in the reference record: experimental
References: PMID 11544610, 10448530

Summary (from the reference record of this pathway):
General Background

Blood glucose levels in mammals are maintained during fasting by utilization of liver glycogen stores. When this reserve is depleted, glucose must be generated from non-sugar carbon substrates in the process known as gluconeogenesis. Most of the reactions in the process are the exact reversal of glycolysis reactions. However, the three reactions of glycolysis catalyzed by glucokinase/hexokinase, phosphofructokinase and pyruvate kinase that occur with a free energy change are circumvented during gluconeogenesis by using different enzymes.

Gluconeogenesis in mammals is perfomed primarily in the liver and to a lesser extent in the kidney cortex and intestine. The pathway is considered to start with pyruvate. The liver utilizes mainly lactate (EC 1.1.1.27) and alanine (EC 2.6.1.2) as the pyruvate source [PMID 458501]. Glycerol can also function as a gluconeogenic precursor, entering the pathway at the level of dihydroxyacetone phosphate (EC 2.7.1.30 and EC 1.1.1.8).

Lactate is formed in skeletal muscle cells during anaerobic glycolysis [PMID 14960150]. It is converted to pyruvate by lactate dehydrogenase. The conversion of glucose to lactate and back to glucose is referred to as the Cori cycle [PMID 5355347, 10484349].

In humans, gluconeogenesis occurs during periods of fasting or rigorous exercise. As carbohydrates are limited under these circumstances, it is often associated with ketosis. Hepatic gluconeogenesis is tightly regulated by the opposing actions of insulin and glucagon [PMID 19450513].

About this Pathway

In mammals gluconeogenesis is initiated in the mitochondria with the carboxylation of pyruvate to form oxaloacetate. This reaction is catalyzed by pyruvate carboxylase and requires 1 molecule of ATP [PMID 13840551]. The enzyme is stimulated by high levels of acetyl coA produced by β oxidation of fatty acids and inhibited by high levels of ADP [PMID 9597748].

Most of the remaining steps of gluconeogenesis occur in the cytosol. Since oxaloacetate cannot leave the mitochondria, two enzymes, mitochondrial malate dehydrogenase and cytosolic malate dehydrogenase, form part of a shuttle to transport oxaloacetate from the mitochondria to the cytosol. Oxaloacetate is first reduced to malate in an NADH-dependent reaction catalyzed by mitochondrial malate dehydrogenase. Malate is transported into the cytosol and oxidized back to oxaloacetate by cytosolic malate dehydrogenase [PMID 6849808].

The cytosolic phosphoenolpyruvate decarboxylase decarboxylates and phosphorylates oxaloacetate to form phosphoenolpyruvate at the expense of 1 mole of GTP [PMID 6304730]. The next steps are akin to reverse glycolysis, with the exception of the rate limiting step of gluconeogenesis, the conversion of fructose-1,6-bisphosphate to fructose-6-phosphate, which is catalyzed by the gluconeogenic enzyme fructose-1,6-bisphosphatase [PMID 8387495].

The final step of gluconeogenesis occurs in the lumen of the endoplasmic reticulum, where glucose-6-phosphate is hydrolyzed to glucose by glucose-6-phosphatase [PMID 12093795]. Glucose transporters in the endoplasmic reticulum membrane then shuttle glucose into the cytoplasm [PMID 8211187]. Since many tissues (for example, skeletal muscle) lack glucose-6-phosphatase, in these tissues gluconeogenesis is utilized for the synthesis of glycogen rather than free glucose.

Steps:
1. pyruvate + hydrogen carbonate + ATP => H+ + oxaloacetate + ADP + phosphate (EC 6.4.1.1; PYRUVATE-CARBOXYLASE-RXN)
   no enzyme is linked to this step in the database
2. (S)-malate + NAD+ <=> oxaloacetate + NADH + H+ (EC 1.1.1.37; MALATE-DEH-RXN)
   enzyme: (S)-malate dehydrogenase (NAD(+), oxaloacetate-forming), encoded by Zm00024ab041880, Zm00024ab046440, Zm00024ab059880, Zm00024ab075660, Zm00024ab136410, Zm00024ab157530, Zm00024ab161050, Zm00024ab182590, Zm00024ab191580, Zm00024ab225130, Zm00024ab302010, Zm00024ab335020, Zm00024ab347420, Zm00024ab347430, Zm00024ab351330, Zm00024ab442980
3. oxaloacetate + GTP <=> CO2 + phosphoenolpyruvate + GDP (EC 4.1.1.32; 4.1.1.32-RXN)
   enzyme: phosphoenolpyruvate carboxykinase (GTP), encoded by Zm00024ab011660, Zm00024ab204750, Zm00024ab406820, Zm00024ab440200
4. phosphoenolpyruvate + H2O <=> 2-phospho-D-glycerate (EC 4.2.1.11; 2PGADEHYDRAT-RXN)
   enzyme: phosphopyruvate hydratase, encoded by Zm00024ab000260, Zm00024ab012340, Zm00024ab027190, Zm00024ab063860, Zm00024ab092310, Zm00024ab100370, Zm00024ab129860, Zm00024ab159080, Zm00024ab211920, Zm00024ab217590, Zm00024ab249060, Zm00024ab275140, Zm00024ab317890, Zm00024ab386130, Zm00024ab396280, Zm00024ab406360, Zm00024ab444050
5. 2-phospho-D-glycerate <=> 3-phospho-D-glycerate (EC 5.4.2.11; RXN-15513)
   enzyme: phosphoglycerate mutase (2,3-diphosphoglycerate-dependent), encoded by Zm00024ab090020, Zm00024ab173270, Zm00024ab197510, Zm00024ab318380
6. 3-phospho-D-glycerate + ATP <=> 3-phospho-D-glyceroyl phosphate + ADP (EC 2.7.2.3; PHOSGLYPHOS-RXN)
   enzyme: phosphoglycerate kinase, encoded by Zm00024ab047990, Zm00024ab153110, Zm00024ab236650, Zm00024ab297040, Zm00024ab360280
7. H+ + 3-phospho-D-glyceroyl phosphate + NADH <=> D-glyceraldehyde 3-phosphate + phosphate + NAD+ (EC 1.2.1.12; GAPOXNPHOSPHN-RXN)
   enzyme: glyceraldehyde-3-phosphate dehydrogenase (phosphorylating), encoded by Zm00024ab053870, Zm00024ab082130, Zm00024ab115360, Zm00024ab131990, Zm00024ab176420, Zm00024ab187180, Zm00024ab210620, Zm00024ab236760, Zm00024ab250340, Zm00024ab266170, Zm00024ab434280, Zm00024ab434350, Zm00024ab446750, Zm00024ab450930
8. D-glyceraldehyde 3-phosphate <=> glycerone phosphate (EC 5.3.1.1; TRIOSEPISOMERIZATION-RXN)
   enzyme: triose-phosphate isomerase, encoded by Zm00024ab018640, Zm00024ab051490, Zm00024ab105330, Zm00024ab126250, Zm00024ab307500, Zm00024ab326400, Zm00024ab342930, Zm00024ab353130, Zm00024ab375790
9. glycerone phosphate + D-glyceraldehyde 3-phosphate <=> β-D-fructofuranose 1,6-bisphosphate (EC 4.1.2.13; F16ALDOLASE-RXN)
   enzyme: fructose-bisphosphate aldolase, encoded by Zm00024ab033890, Zm00024ab045250, Zm00024ab052060, Zm00024ab063440, Zm00024ab128230, Zm00024ab146830, Zm00024ab161510, Zm00024ab174840, Zm00024ab204240, Zm00024ab337460, Zm00024ab341770, Zm00024ab373220, Zm00024ab394960, Zm00024ab417260, Zm00024ab423240, Zm00024ab438610
   follows step 7
10. β-D-fructofuranose 1,6-bisphosphate + H2O => β-D-fructofuranose 6-phosphate + phosphate (EC 3.1.3.11; F16BDEPHOS-RXN; location: periplasm (sensu Gram-negative Bacteria), cytosol)
   enzyme: fructose-bisphosphatase, encoded by Zm00024ab012390, Zm00024ab149260, Zm00024ab355920, Zm00024ab397830
11. β-D-fructofuranose 6-phosphate <=> α-D-glucose 6-phosphate (EC 5.3.1.9; PGLUCISOM-RXN)
   enzyme: glucose-6-phosphate isomerase, encoded by Zm00024ab060010, Zm00024ab102760, Zm00024ab322240
12. D-glucopyranose 6-phosphate + H2O => D-glucopyranose + phosphate (EC 3.1.3.58, 3.1.3.9; RXN66-526; location: periplasm (sensu Gram-negative Bacteria))
   enzyme: sugar-terminal-phosphatase, encoded by Zm00024ab067510

Genes (93): Zm00024ab041880, Zm00024ab046440, Zm00024ab059880, Zm00024ab075660, Zm00024ab136410, Zm00024ab157530, Zm00024ab161050, Zm00024ab182590, Zm00024ab191580, Zm00024ab225130, Zm00024ab302010, Zm00024ab335020, Zm00024ab347420, Zm00024ab347430, Zm00024ab351330, Zm00024ab442980, Zm00024ab011660, Zm00024ab204750, Zm00024ab406820, Zm00024ab440200, Zm00024ab000260, Zm00024ab012340, Zm00024ab027190, Zm00024ab063860, Zm00024ab092310, Zm00024ab100370, Zm00024ab129860, Zm00024ab159080, Zm00024ab211920, Zm00024ab217590, Zm00024ab249060, Zm00024ab275140, Zm00024ab317890, Zm00024ab386130, Zm00024ab396280, Zm00024ab406360, Zm00024ab444050, Zm00024ab090020, Zm00024ab173270, Zm00024ab197510, Zm00024ab318380, Zm00024ab047990, Zm00024ab153110, Zm00024ab236650, Zm00024ab297040, Zm00024ab360280, Zm00024ab053870, Zm00024ab082130, Zm00024ab115360, Zm00024ab131990, Zm00024ab176420, Zm00024ab187180, Zm00024ab210620, Zm00024ab236760, Zm00024ab250340, Zm00024ab266170, Zm00024ab434280, Zm00024ab434350, Zm00024ab446750, Zm00024ab450930, Zm00024ab018640, Zm00024ab051490, Zm00024ab105330, Zm00024ab126250, Zm00024ab307500, Zm00024ab326400, Zm00024ab342930, Zm00024ab353130, Zm00024ab375790, Zm00024ab033890, Zm00024ab045250, Zm00024ab052060, Zm00024ab063440, Zm00024ab128230, Zm00024ab146830, Zm00024ab161510, Zm00024ab174840, Zm00024ab204240, Zm00024ab337460, Zm00024ab341770, Zm00024ab373220, Zm00024ab394960, Zm00024ab417260, Zm00024ab423240, Zm00024ab438610, Zm00024ab012390, Zm00024ab149260, Zm00024ab355920, Zm00024ab397830, Zm00024ab060010, Zm00024ab102760, Zm00024ab322240, Zm00024ab067510
